# Naphthalene degradation - Paenibacillus dendritiformis
KEGG pathway pdy00626
Organism: Paenibacillus dendritiformis (Prokaryotes > Bacteria > Bacilli > Paenibacillus)
Projected from a reference pathway through KEGG orthologs, so not all of it need apply to this organism.
Only part of this genome's gene assignments is listed here.
Class: Metabolism > Xenobiotics biodegradation and metabolism

## Reactions
1-Hydroxymethylnaphthalene => 1-Naphthaldehyde. 1-Hydroxymethylnaphthalene + NAD+ <=> 1-Naphthaldehyde + NADH + H+ (R06917, EC 1.1.1.1). Catalysed by S-(hydroxymethyl)glutathione dehydrogenase / alcohol dehydrogenase: QJQ58_10270; acetaldehyde dehydrogenase / alcohol dehydrogenase: adhE (QJQ58_03195).
(2-Naphthyl)methanol => 2-Naphthaldehyde. (2-Naphthyl)methanol + NAD+ <=> 2-Naphthaldehyde + NADH + H+ (R06927, EC 1.1.1.1). Catalysed by S-(hydroxymethyl)glutathione dehydrogenase / alcohol dehydrogenase: QJQ58_10270; acetaldehyde dehydrogenase / alcohol dehydrogenase: adhE.
